Organism: Aspergillus luchuensis. Proteins placed by automatic annotation (unreviewed entries).

Sub-pathway: (S)-malate from isocitrate
Step 2 of 2: malate synthase (EC 2.3.3.9). Genes: AKAW2_60511A (A0A146FWX1)
  glyoxylate + acetyl-CoA + H2O = (S)-malate + CoA + H(+) [RHEA:18181]

Pathway: glyoxylate cycle (carbohydrate metabolism) in Aspergillus luchuensis.
